Thiamine diphosphate biosynthesis in Ruminobacter amylophilus

Class: Cofactor biosynthesis. Proteins placed by automatic annotation (unreviewed entries).

Sub-pathway: thiamine phosphate from 4-amino-2-methyl-5-diphosphomethylpyrimidine and 4-methyl-5-(2-phosphoethyl)-thiazole
Step 1 of 1: thiamine phosphate synthase (EC 2.5.1.3). Genes: thiE (SAMN02910344_00904, A0A662ZH92)
  2-[(2R,5Z)-2-carboxy-4-methylthiazol-5(2H)-ylidene]ethyl phosphate + 4-amino-2-methyl-5-(diphosphooxymethyl)pyrimidine + 2 H(+) = thiamine phosphate + CO2 + diphosphate [RHEA:47844]
  2-(2-carboxy-4-methylthiazol-5-yl)ethyl phosphate + 4-amino-2-methyl-5-(diphosphooxymethyl)pyrimidine + 2 H(+) = thiamine phosphate + CO2 + diphosphate [RHEA:47848]
  4-methyl-5-(2-phosphooxyethyl)-thiazole + 4-amino-2-methyl-5-(diphosphooxymethyl)pyrimidine + H(+) = thiamine phosphate + diphosphate [RHEA:22328]

Sub-pathway: thiamine diphosphate from thiamine phosphate
Step 1 of 1: thiamine-phosphate kinase (EC 2.7.4.16). Genes: thiL (SAMN02910344_02048, A0A662ZKH1)
  thiamine phosphate + ATP = thiamine diphosphate + ADP [RHEA:15913]

Not placed at a step:
Member: tRNA uracil 4-sulfurtransferase (EC 2.8.1.4). Genes: thiI (SAMN02910344_00694, A0A662ZFQ1)
  [ThiI sulfur-carrier protein]-S-sulfanyl-L-cysteine + a uridine in tRNA + 2 reduced [2Fe-2S]-[ferredoxin] + ATP + H(+) = [ThiI sulfur-carrier protein]-L-cysteine + a 4-thiouridine in tRNA + 2 oxidized [2Fe-2S]-[ferredoxin] + AMP + diphosphate [RHEA:24176]
  [ThiS sulfur-carrier protein]-C-terminal Gly-Gly-AMP + S-sulfanyl-L-cysteinyl-[cysteine desulfurase] + AH2 = [ThiS sulfur-carrier protein]-C-terminal-Gly-aminoethanethioate + L-cysteinyl-[cysteine desulfurase] + A + AMP + 2 H(+) [RHEA:43340]
Member: phosphomethylpyrimidine synthase (EC 4.1.99.17). Genes: thiC (SAMN02910344_00905, A0A662ZHV2)
  5-amino-1-(5-phospho-beta-D-ribosyl)imidazole + S-adenosyl-L-methionine = 4-amino-2-methyl-5-(phosphooxymethyl)pyrimidine + CO + 5'-deoxyadenosine + formate + L-methionine + 3 H(+) [RHEA:24840]
Member: thiazole synthase (EC 2.8.1.10). Genes: thiG (SAMN02910344_00902, A0A662ZHW1)
  [ThiS sulfur-carrier protein]-C-terminal-Gly-aminoethanethioate + 2-iminoacetate + 1-deoxy-D-xylulose 5-phosphate = [ThiS sulfur-carrier protein]-C-terminal Gly-Gly + 2-[(2R,5Z)-2-carboxy-4-methylthiazol-5(2H)-ylidene]ethyl phosphate + 2 H2O + H(+) [RHEA:26297]
